Gut microbiome atlas model msp_0699: Fatty acid biosynthesis
Organism: unclassified Clostridiales 4 (metagenomic species pangenome msp_0699)
37 reactions.
The model file names no subsystems; reactions are grouped by the subsystem or pathway that their identifiers have in BiGG, VMH, KEGG or MetaCyc, so a group may be only a fragment of its pathway.

1. Acetyl-CoA:carbon-dioxide ligase (ADP-forming) (rxn00533), EC 6.4.1.2
   ATP + Acetyl-CoA + H2CO3 <=> ADP + Phosphate + H+ + Malonyl-CoA  (cytosol)

2. malonyl-ACP:[acyl-carrier-protein] transferase (rxn05465), EC 2.3.1.0, 2.3.1.39, 2.3.1.85, 2.3.1.86
   Malonyl-CoA + ACP <=> CoA + Malonyl-acyl-carrierprotein-  (cytosol)

3. Octanoyl-[acyl-carrier protein]:malonyl-[acyl-carrier-protein] (rxn05343), EC 2.3.1.41, 2.3.1.85, 2.3.1.86, 2.3.1.179, 2.3.1.180
   H+ + Octanoyl-ACP + Malonyl-acyl-carrierprotein- => CO2 + 3-oxodecanoyl-acp + ACP  (cytosol)

4. (3R)-3-Hydroxydecanoyl-[acyl-carrier-protein]:NADP+ oxidoreductase (rxn05338), EC 1.1.1.100, 2.3.1.85, 2.3.1.86
   NADPH + H+ + 3-oxodecanoyl-acp => NADP + (R)-3-Hydroxydecanoyl-[acyl-carrier protein]  (cytosol)

5. (3R)-3-Hydroxybutanoyl-[acyl-carrier-protein] hydro-lyase (rxn05333), EC 2.3.1.85, 2.3.1.86, 4.2.1.58, 4.2.1.60, 4.2.1.61
   (R)-3-Hydroxydecanoyl-[acyl-carrier protein] <=> H2O + (2E)-Decenoyl-[acp]  (cytosol)

6. Decanoyl-[acyl-carrier protein]:malonyl-CoA (rxn05327), EC 1.3.1.9, 2.3.1.86
   NADH + H+ + (2E)-Decenoyl-[acp] => NAD + Decanoyl-ACP  (cytosol)

7. Decanoyl-[acyl-carrier protein]:malonyl-[acyl-carrier-protein] (rxn05348), EC 2.3.1.41, 2.3.1.85, 2.3.1.86, 2.3.1.179, 2.3.1.180
   H+ + Decanoyl-ACP + Malonyl-acyl-carrierprotein- => CO2 + 3-oxododecanoyl-acp + ACP  (cytosol)

8. (3R)-3-Hydroxydodecanoyl-[acyl-carrier-protein]:NADP+ oxidoreductase (rxn05340), EC 1.1.1.100, 2.3.1.85, 2.3.1.86
   NADPH + H+ + 3-oxododecanoyl-acp => NADP + D-3-Hydroxydodecanoyl-[acp]  (cytosol)

9. (3R)-3-Hydroxybutanoyl-[acyl-carrier-protein] hydro-lyase (rxn05331), EC 2.3.1.85, 2.3.1.86, 4.2.1.58, 4.2.1.60, 4.2.1.61
   D-3-Hydroxydodecanoyl-[acp] <=> H2O + (2E)-Dodecenoyl-[acp]  (cytosol)

10. Dodecanoyl-[acyl-carrier protein]:malonyl-CoA (rxn05324), EC 1.3.1.9, 2.3.1.86
   NADH + H+ + (2E)-Dodecenoyl-[acp] => NAD + Dodecanoyl-ACP  (cytosol)

11. dodecanoyl-[acyl-carrier-protein]:malonyl-[acyl-carrier-protein] (rxn05345), EC 2.3.1.41, 2.3.1.85, 2.3.1.86, 2.3.1.179, 2.3.1.180
   H+ + Dodecanoyl-ACP + Malonyl-acyl-carrierprotein- => CO2 + 3-oxotetradecanoyl-acp + ACP  (cytosol)

12. (3R)-3-Hydroxytetradecanoyl-[acyl-carrier-protein]:NADP+ (rxn05342), EC 1.1.1.100, 2.3.1.85, 2.3.1.86
   NADPH + H+ + 3-oxotetradecanoyl-acp => NADP + HMA  (cytosol)

13. (3R)-3-Hydroxypalmitoyl-[acyl-carrier-protein] hydro-lyase (rxn05335), EC 2.3.1.85, 2.3.1.86, 4.2.1.61
   HMA <=> H2O + (2E)-Tetradecenoyl-[acp]  (cytosol)

14. Tetradecanoyl-[acyl-carrier protein]:malonyl-CoA (rxn05323), EC 1.3.1.9, 2.3.1.86
   NADH + H+ + (2E)-Tetradecenoyl-[acp] => NAD + Myristoyl-ACP  (cytosol)

15. Tetradecanoyl-[acyl-carrier protein]:malonyl-[acyl-carrier-protein] (rxn05344), EC 2.3.1.41, 2.3.1.85, 2.3.1.86, 2.3.1.179, 2.3.1.180
   H+ + Myristoyl-ACP + Malonyl-acyl-carrierprotein- => CO2 + 3-oxohexadecanoyl-acp + ACP  (cytosol)

16. (3R)-3-Hydroxypalmitoyl-[acyl-carrier-protein]:NADP+ oxidoreductase (rxn05336), EC 1.1.1.100, 2.3.1.85, 2.3.1.86
   NADPH + H+ + 3-oxohexadecanoyl-acp => NADP + R-3-hydroxypalmitoyl-acyl-carrierprotein-  (cytosol)

17. (3R)-3-Hydroxypalmitoyl-[acyl-carrier-protein] hydro-lyase (rxn05332), EC 2.3.1.85, 2.3.1.86, 4.2.1.61
   R-3-hydroxypalmitoyl-acyl-carrierprotein- <=> H2O + (2E)-Hexadecenoyl-[acp]  (cytosol)

18. Hexadecanoyl-[acyl-carrier protein]:malonyl-CoA (rxn05328), EC 1.3.1.9, 2.3.1.86
   NADH + H+ + (2E)-Hexadecenoyl-[acp] => NAD + hexadecanoyl-acp  (cytosol)

19. Dodecanoyl-[acyl-carrier-protein] hydrolase (rxn06556), EC 3.1.2.21, 3.1.2.14
   H2O + Dodecanoyl-ACP => H+ + ddca + ACP  (cytosol)

20. fatty-acyl-ACP hydrolase (rxn08433), EC 3.1.2.14, 3.1.2.-
   H2O + Decanoyl-ACP => H+ + Decanoate + ACP  (cytosol)

21. butyryl-[acyl-carrier protein]:malonyl-[acyl-carrier-protein] (rxn05346), EC 2.3.1.41, 2.3.1.85, 2.3.1.86, 2.3.1.179, 2.3.1.180
   H+ + Butyryl-ACP + Malonyl-acyl-carrierprotein- => CO2 + 3-Oxohexanoyl-[acp] + ACP  (cytosol)

22. (3R)-3-Hydroxyhexanoyl-[acyl-carrier-protein]:NADP+ oxidoreductase (rxn05337), EC 1.1.1.100, 2.3.1.85, 2.3.1.86
   NADPH + H+ + 3-Oxohexanoyl-[acp] => NADP + D-3-Hydroxyhexanoyl-[acp]  (cytosol)

23. (3R)-3-Hydroxybutanoyl-[acyl-carrier-protein] hydro-lyase (rxn05330), EC 2.3.1.85, 2.3.1.86, 4.2.1.58
   D-3-Hydroxyhexanoyl-[acp] <=> H2O + (2E)-Hexenoyl-[acp]  (cytosol)

24. Hexanoyl-[acyl-carrier protein]:malonyl-CoA (rxn05326), EC 1.3.1.9, 2.3.1.86
   NADH + H+ + (2E)-Hexenoyl-[acp] => NAD + Hexanoyl-ACP  (cytosol)

25. hexanoyl-[acyl-carrier protein]:malonyl-[acyl-carrier-protein] (rxn05350), EC 2.3.1.41, 2.3.1.85, 2.3.1.86, 2.3.1.179, 2.3.1.180
   H+ + Hexanoyl-ACP + Malonyl-acyl-carrierprotein- => CO2 + 3-oxooctanoyl-acp + ACP  (cytosol)

26. (3R)-3-Hydroxyoctanoyl-[acyl-carrier-protein]:NADP+ oxidoreductase (rxn05341), EC 1.1.1.100, 2.3.1.85, 2.3.1.86
   NADPH + H+ + 3-oxooctanoyl-acp => NADP + (R)-3-Hydroxyoctanoyl-[acyl-carrier protein]  (cytosol)

27. (3R)-3-Hydroxybutanoyl-[acyl-carrier-protein] hydro-lyase (rxn05334), EC 2.3.1.85, 2.3.1.86, 4.2.1.58, 4.2.1.59, 4.2.1.61
   (R)-3-Hydroxyoctanoyl-[acyl-carrier protein] <=> H2O + (2E)-Octenoyl-[acp]  (cytosol)

28. Octanoyl-[acyl-carrier protein]:malonyl-CoA (rxn05325), EC 1.3.1.9, 2.3.1.86
   NADH + H+ + (2E)-Octenoyl-[acp] => NAD + Octanoyl-ACP  (cytosol)

29. fatty-acyl-ACP hydrolase (rxn08438), EC 3.1.2.14, 3.1.2.-
   H2O + Octanoyl-ACP => H+ + octanoate + ACP  (cytosol)

30. Acyl-[acyl-carrier-protein]:malonyl-[acyl-carrier-protein] (rxn05347), EC 2.3.1.41, 2.3.1.85, 2.3.1.86, 2.3.1.179, 2.3.1.180
   H+ + Malonyl-acyl-carrierprotein- + Acetyl-ACP => CO2 + Acetoacetyl-ACP + ACP  (cytosol)

31. (3R)-3-Hydroxybutanoyl-[acyl-carrier protein]:NADP+ oxidoreductase (rxn05339), EC 1.1.1.100, 2.3.1.85, 2.3.1.86
   NADP + (R)-3-Hydroxybutanoyl-[acyl-carrier protein] <=> NADPH + H+ + Acetoacetyl-ACP  (cytosol)

32. Palmitate:CoA ligase (AMP-forming) (rxn00947), EC 6.2.1.3
   ATP + CoA + H+ + Palmitate => PPi + AMP + Palmitoyl-CoA  (cytosol)

33. (3R)-3-Hydroxybutanoyl-[acyl-carrier-protein] hydro-lyase (rxn05329), EC 4.2.1.58
   (R)-3-Hydroxybutanoyl-[acyl-carrier protein] <=> H2O + But-2-enoyl-[acyl-carrier protein]  (cytosol)

34. Butyryl-[acyl-carrier protein]:malonyl-CoA (rxn05322), EC 1.3.1.9, 2.3.1.86
   NADH + H+ + But-2-enoyl-[acyl-carrier protein] => NAD + Butyryl-ACP  (cytosol)

35. 3oxoacyl-acp reductase (c18:0) (rxn07577), EC 1.1.1.100
   NADPH + H+ + 3-Oxostearoyl-[acp] => NADP + 3-Hydroxystearoyl-[acp]  (cytosol)

36. 3hydroxyacyl-acp dehydratase (c18:0) (rxn07578), EC 4.2.1.-
   H2O + (2E)-Octadecenoyl-[acp] => 3-Hydroxystearoyl-[acp]  (cytosol)

37. rxn07579, EC 1.3.1.-
   NADH + H+ + (2E)-Octadecenoyl-[acp] => NAD + Stearoyl-[acyl-carrier protein]  (cytosol)